Lysine degradation in unclassified Prevotellaceae (metagenomic species pangenome msp_0765)
Subsystem of Gut microbiome atlas model msp_0765, a genome-scale metabolic model of unclassified Prevotellaceae (metagenomic species pangenome msp_0765). It holds 3 reactions.
The model file names no subsystems; reactions are grouped by the subsystem or pathway that their identifiers have in BiGG, VMH, KEGG or MetaCyc, so a group may be only a fragment of its pathway.

- L-Lysine + H+ -> CO2 + Cadaverine in the cytosol. L-Lysine carboxy-lyase (EC 4.1.1.18), no gene assigned.
- Glycine + 4-Trimethylammoniobutanal <-> 3-Hydroxy-N6,N6,N6-trimethyl-L-lysine in the cytosol. 5,10-Methylenetetrahydrofolate:glycine hydroxymethyltransferase (EC 2.1.2.1, 4.1.2.-), no gene assigned.
- NADH + NH3 + H+ + (S)-5-Amino-3-oxohexanoate -> H2O + NAD + (3S,5S)-3,5-Diaminocaproate in the cytosol. L-erythro-3,5-diaminohexanoate:NAD+ oxidoreductase (deaminating) (EC 1.4.1.11), no gene assigned.